Organism: Mus musculus
Source: Rat Genome Database disease ontology annotations
Evidence codes: ISO sequence orthology

Genes annotated directly (1):
- Arx (aristaless related homeobox): ISO from CTD; ISO from OMIM; ISO from ClinVar PMID:16235064; 1 more

Disease: Partington syndrome
A syndrome characterized by intellectual disability, focal dystonia of the hands and dysarthria.
Identifier: DOID:14744
Synonyms: mental retardation-dystonic movements-ataxia-seizures syndrome; MRX36; MRXS1; Partington X-linked mental retardation syndrome; PRTS; Russell-Silver-Like Syndrome with Skin Pigmentation
Parent terms: is a syndromic X-linked intellectual disability; is a X-linked recessive disease; is a pigmentation disease; is a visual epilepsy; is a Ataxia
